AGORA2 Aliivibrio salmonicida LFI1238: ROS detoxification
Organism: Aliivibrio salmonicida LFI1238
3 reactions and 5 genes.

1. Superoxide Dismutase (SPODM), EC 1.15.1.1
   2 H+ + 2 superoxide => Hydrogen peroxide + O2  (cytosol)
   Genes: Aliivibrio_salmonicida_LFI1238__.RAST.CDS.1976 or Aliivibrio_salmonicida_LFI1238__.RAST.CDS.3803

2. hydrogen peroxide reductase (thioredoxin) (THIORDXi), EC 1.11.1.7
   Hydrogen peroxide + Reduced thioredoxin => 2 H2O + Oxidized thioredoxin  (cytosol)
   Genes: Aliivibrio_salmonicida_LFI1238__.RAST.CDS.159 or Aliivibrio_salmonicida_LFI1238__.RAST.CDS.3332

3. Hydrogen-Peroxide:Hydrogen-Peroxide Oxidoreductase Ec:1.11.1.6 (r0010)
   2 Hydrogen peroxide => 2 H2O + O2  (cytosol)
   Genes: Aliivibrio_salmonicida_LFI1238__.RAST.CDS.3487